Organism: Microbacterium testaceum. Proteins placed by automatic annotation (unreviewed entries).

Member: alpha,alpha-trehalose-phosphate synthase (UDP-forming) (EC 2.4.1.15). Genes: otsA (DC432_04430, A0A2T7WUY6)
  D-glucose 6-phosphate + UDP-alpha-D-glucose = alpha,alpha-trehalose 6-phosphate + UDP + H(+) [RHEA:18889]
Member: trehalose-phosphatase (EC 3.1.3.12). Genes: otsB (DC432_04425, A0A2T7WT27), otsB (MTE01_19930, A0A4Y3QNH1)
  alpha,alpha-trehalose 6-phosphate + H2O = alpha,alpha-trehalose + phosphate [RHEA:23420]
Other members. Genes: treZ (DC432_08570, A0A2T7WJ43), treZ (MTE01_14770, A0A4Y3QK88)

Pathway: trehalose biosynthesis (glycan biosynthesis) in Microbacterium testaceum.
